CTP biosynthesis via de novo pathway in Corynebacterium cystitidis DSM 20524

Class: Pyrimidine metabolism. Proteins placed by automatic annotation (unreviewed entries).

Sub-pathway: UDP from UMP (UMPK route)
Step 1 of 1: UMP kinase (EC 2.7.4.22). Genes: pyrH (SAMN05661109_00145, A0A1H9NY02)
  UMP + ATP = UDP + ADP [RHEA:24400]
